# Lysosome - Antiquaquibacter oligotrophicus
KEGG pathway aog04142
Organism: Antiquaquibacter oligotrophicus (Prokaryotes > Bacteria > Actinomycetota > Antiquaquibacter)
Genes are placed on KEGG's reference pathway by orthology. The organism may not use every step.
Class: Cellular Processes > Transport and catabolism

Lysosomes are membrane-delimited organelles in animal cells serving as the cell's main digestive compartment to which all sorts of macromolecules are delivered for degradation. They contain more than 40 hydrolases in an acidic environment (pH of about 5). After synthesis in the ER, lysosomal enzymes are decorated with mannose-6-phosphate residues, which are recognized by mannose-6-phosphate receptors in the trans-Golgi network. They are packaged into clathrin-coated vesicles and are transported to late endosomes. Substances for digestion are acquired by the lysosomes via a series of processes including endocytosis, phagocytosis, and autophagy.

Genes
LH407_10905: formylglycine-generating enzyme family protein [K13444; EC 1.8.3.7]
LH407_03735: DUF1211 domain-containing protein [K24915]
